Acarbose and validamycin biosynthesis - Lactobacillus taiwanensis
KEGG pathway lta00525
Organism: Lactobacillus taiwanensis (Prokaryotes > Bacteria > Bacilli > Lactobacillus)
The steps and any description are KEGG's general ones. This genome's genes are matched to them by orthology.
Class: Metabolism > Biosynthesis of other secondary metabolites

Reactions:
D-Glucose 1-phosphate => dTDP-glucose. dTTP + D-Glucose 1-phosphate <=> Diphosphate + dTDP-glucose (R02328, EC 2.7.7.24). Catalysed by glucose-1-phosphate thymidylyltransferase: rfbA (H1A07_05390).
dTDP-glucose => dTDP-4-oxo-6-deoxy-D-glucose. dTDP-glucose <=> dTDP-4-oxo-6-deoxy-D-glucose + H2O (R06513, EC 4.2.1.46). Catalysed by dTDP-glucose 4,6-dehydratase: rfbB (H1A07_05395).

Compounds on the reference map, across all species:
D-Glucose 1-phosphate; dTDP-glucose; dTDP-4-amino-4,6-dideoxy-D-glucose; Acarbose; dTDP-4-oxo-6-deoxy-D-glucose; Validamycin A; 2-epi-5-epi-Valiolone; 2-epi-5-epi-Valiolone 7-phosphate; 5-epi-Valiolone 7-phosphate; 5-epi-Valiolone; 2-Keto-5-epi-valiolone; Valienone; Valienone 7-phosphate; Salbostatin; Cetoniacytone A; Validoxylamine A; alpha-D-Sedoheptulopyranose 7-phosphate; Acarbose 7IV-phosphate; 5-epi-Valiolol 7-phosphate; 1-epi-Valienol 7-phosphate; 1,7-Diphospho-1-epi-valienol; NDP-1-epi-valienol 7-phosphate; dTDP-acarviose-7-phosphate; 1-epi-Valienol 1-phosphate; NDP-1-epi-valienol; Salbostatin 6'-phosphate; Validamine 7-phosphate; Validone 7-phosphate; Validoxylamine A 7'-phosphate; 2-Amino-5-epi-valiolone; 2-Aminovalienone; Cetoniacytone B; Validamycin B; Valienol 1-phosphate; GDP-valienol; Valienol 7-phosphate

Related pathways:
Pentose phosphate pathway; Amino sugar and nucleotide sugar metabolism
